Lipopolysaccharide Biosynthesis / Recycling in Alkalilimnicola ehrlichii MLHE 1
Subsystem of EMBL GEMs Alkalilimnicola ehrlichii MLHE 1, a genome-scale metabolic model of Alkalilimnicola ehrlichii MLHE 1. It holds 39 reactions and 21 genes.
The model file names no subsystems; reactions are grouped by the subsystem or pathway that their identifiers have in BiGG, VMH, KEGG or MetaCyc, so a group may be only a fragment of its pathway.

- D-Arabinose 5-phosphate + H2O + Phosphoenolpyruvate -> 3-Deoxy-D-manno-octulosonate 8-phosphate + Phosphate in the cytosol. 3-deoxy -D-manno-octulosonic -acid 8-phosphate synthase (EC 2.5.1.55), encoded by WP_011629578.1.
- H2O + 3-Deoxy-D-manno-octulosonate 8-phosphate -> 3-Deoxy-D-manno-2-octulosonate + Phosphate in the cytosol. 3-deoxy-manno-octulosonate-8-phosphatase (EC 3.1.3.45), encoded by WP_011629962.1.
- CTP + 3-Deoxy-D-manno-2-octulosonate -> CMP-3-deoxy-D-manno-octulosonate + Diphosphate in the cytosol. 3-deoxy-manno-octulosonate cytidylyltransferase (EC 2.7.7.38), encoded by WP_011629177.1.
- CMP-3-deoxy-D-manno-octulosonate + 2,3,2'3'-Tetrakis(beta-hydroxymyristoyl)-D-glucosaminyl-1,6-beta-D-glucosamine 1,4'-bisphosphate -> CMP + H+ + KDO-lipid IV(A) in the cytosol. 3-deoxy-D-manno-octulosonic acid transferase (EC 2.4.99.12), encoded by WP_011630370.1.
- CMP-3-deoxy-D-manno-octulosonate + KDO-lipid IV(A) -> CMP + H+ + KDO(2)-lipid IV(A) in the cytosol. 3-deoxy-D-manno-octulosonic acid transferase (EC 2.4.99.13), encoded by WP_011630370.1.
- Dodecanoyl-ACP (n-C12:0ACP) + KDO(2)-lipid IV(A) -> Acyl carrier protein + KDO(2)-lipid IV(A) with laurate in the cytosol. Endotoxin Synthesis (lauroyl transferase) (EC 2.3.1.241), encoded by WP_011630353.1 or WP_011630371.1.
- (R)-3-Hydroxytetradecanoyl-[acyl-carrier protein] + UDP-N-acetyl-D-glucosamine <-> Acyl carrier protein + UDP-3-O-(3-hydroxytetradecanoyl)-N-acetylglucosamine in the cytosol. UDP-N-acetylglucosamine acyltransferase (EC 2.3.1.129), encoded by WP_011629590.1 or (WP_011629164.1 and WP_011629590.1).
- H2O + UDP-3-O-(3-hydroxytetradecanoyl)-N-acetylglucosamine -> Acetate + UDP-3-O-(3-hydroxytetradecanoyl)-D-glucosamine in the cytosol. UDP-3-O-acetylglucosamine deacetylase (EC 3.5.1.108), encoded by WP_011629922.1.
- (R)-3-Hydroxytetradecanoyl-[acyl-carrier protein] + UDP-3-O-(3-hydroxytetradecanoyl)-D-glucosamine -> Acyl carrier protein + H+ + UDP-2,3-bis(3-hydroxytetradecanoyl)glucosamine in the cytosol. UDP-3-O-(3-hydroxymyristoyl)glucosamine acyltransferase (EC 2.3.1.191), encoded by WP_011630454.1.
- 2,3-Bis(3-hydroxytetradecanoyl)-beta-D-glucosaminyl 1-phosphate + UDP-2,3-bis(3-hydroxytetradecanoyl)glucosamine -> H+ + Lipid A Disaccharide + UDP in the cytosol. Lipid A disaccaride synthase (EC 2.4.1.182), encoded by WP_011629589.1.
- ATP + Lipid A Disaccharide -> ADP + H+ + 2,3,2'3'-Tetrakis(beta-hydroxymyristoyl)-D-glucosaminyl-1,6-beta-D-glucosamine 1,4'-bisphosphate in the cytosol. Tetraacyldisaccharide 4'kinase (EC 2.7.1.130), encoded by WP_011629178.1.
- H2O + UDP-2,3-bis(3-hydroxytetradecanoyl)glucosamine -> 2 H+ + 2,3-Bis(3-hydroxytetradecanoyl)-beta-D-glucosaminyl 1-phosphate + UMP in the cytosol. UDP-sugar hydrolase (EC 3.6.1.54), encoded by WP_011629550.1.
- KDO(2)-lipid IV(A) with laurate + Myristoyl-ACP (n-C14:0ACP) -> Acyl carrier protein + KDO(2)-lipid (A) in the cytosol. Endotoxin Synthesis (myristoyl transferase) (EC 2.3.1.243), no gene assigned.
- ADP-L-glycero-D-manno-heptose + KDO(2)-lipid (A) -> ADP + H+ + Heptosyl-kdo2-lipidA in the cytosol. Heptosyltransferase I (LPS core synthesis) (EC 2.4), no gene assigned.
- ADP-L-glycero-D-manno-heptose + Heptosyl-kdo2-lipidA -> ADP + H+ + Heptosyl-heptosyl-kdo2-lipidA in the cytosol. Heptosyltransferase II (LPS core synthesis) (EC 2), encoded by WP_011630539.1 or WP_041718720.1.
- Heptosyl-heptosyl-kdo2-lipidA + UDPglucose -> H+ + UDP + Glucosyl-heptosyl-heptosyl-kdo2-lipidA in the cytosol. Glucosyltransferase (LPS core synthesis) (glucosyl-(1->4Hep1)-heptosyl-(1->3)-heptosyl-(1->5)-kdo2-lipidA), no gene assigned.
- ADP-L-glycero-D-manno-heptose + Glucosyl-heptosyl-heptosyl-kdo2-lipidA -> ADP + H+ + Heptosyl-glucosyl-heptosyl-heptosyl-kdo2-lipidA in the cytosol. Heptosyltransferase (LPS core synthesis) (heptosyl-(1->3Hep2)-glucosyl-(1->4Hep1)-heptosyl-(1->3)-heptosyl-(1->5)-kdo2-lipidA), no gene assigned.
- ATP [cytosol] + H2O [cytosol] + Heptosyl-glucosyl-heptosyl-heptosyl-kdo2-lipidA [cytosol] -> ADP [cytosol] + H+ [cytosol] + Phosphate [cytosol] + Heptosyl-glucosyl-heptosyl-heptosyl-kdo2-lipidA [periplasm]. Geobacter metallireucens modelified lipid A transport via ABC system (periplasm), encoded by WP_011629114.1.
- Undecaprenyl phosphate-4-amino-4-deoxy-L-arabinose + Heptosyl-glucosyl-heptosyl-heptosyl-kdo2-lipidA -> Undecaprenyl phosphate + 4-Amino-4-deoxy-L-arabinose modified core oligosaccharide lipid A (G. metallireducens, variant 1) in the periplasm. 4-amino-4-deoxy-L-arabinotransferase (LPS lipid A modification, periplasmic face of membrane)), no gene assigned.
- ATP [cytosol] + H2O [cytosol] + 4-Amino-4-deoxy-L-arabinose modified core oligosaccharide lipid A (G. metallireducens, variant 1) [periplasm] -> ADP [cytosol] + H+ [cytosol] + Phosphate [cytosol] + 4-Amino-4-deoxy-L-arabinose modified core oligosaccharide lipid A (G. metallireducens, variant 1) [extracellular space]. G. metallireducens core lipid A transport via ABC system (periplasm to extracellular), no gene assigned.
- Undecaprenyl phosphate [periplasm] -> Undecaprenyl phosphate [cytosol]. Undecaprenyl phosphate transport (cytoplasm to periplasm), no gene assigned.
- Undecaprenyl phosphate + UDPgalactose -> UMP + Undecaprenyl-diphosphate-galactose in the cytosol. Galactosyltransferase LPS O antigen biosynthesis, no gene assigned.
- DTDP-L-rhamnose + Undecaprenyl-diphosphate-galactose -> DTDP + H+ + Undecaprenyl-diphosphate-galactose-rhamnose in the cytosol. Rhamnosyl transferase LPS O antigen biosynthesis, no gene assigned.
- GDP-D-mannose + Undecaprenyl-diphosphate-galactose-rhamnose -> GDP + H+ + Undecaprenyl-diphosphate-galactose-rhamnose-mannose in the cytosol. Mannosyl transferase LPS O antigen biosynthesis, no gene assigned.
- Undecaprenyl-diphosphate-galactose-rhamnose-mannose + CDP-abequose -> CDP + H+ + Undecaprenyl diphosphate galactose-rhamnose-mannose-abequose in the cytosol. Abequosyl transferase LPS O antigen biosynthesis, no gene assigned.
- ATP [cytosol] + H2O [cytosol] + KDO(2)-lipid (A) [cytosol] -> ADP [cytosol] + H+ [cytosol] + Phosphate [cytosol] + KDO(2)-lipid (A) [periplasm]. Lipid A transport via ABC system (periplasm), encoded by WP_011629114.1 or WP_011630536.1.
- KDO(2)-lipid (A) [periplasm] -> KDO(2)-lipid (A) [extracellular space]. Lipid A transport via vector (periplasm to extracellular), no gene assigned.
- Cis-hexadec-9-enoyl-[acyl-carrier protein] (n-C16:1) + KDO(2)-lipid IV(A) -> Acyl carrier protein + KDO(2)-lipid IV(A) with palmitoleoyl in the cytosol. Endotoxin Synthesis (palmitoleoyl ACP), encoded by WP_011630371.1.
- KDO(2)-lipid IV(A) with palmitoleoyl + Myristoyl-ACP (n-C14:0ACP) -> Acyl carrier protein + Cold adapted KDO(2)-lipid (A) in the cytosol. Endotoxin Synthesis (myristoyl transferase), no gene assigned.
- ATP [cytosol] + H2O [cytosol] + Cold adapted KDO(2)-lipid (A) [cytosol] -> ADP [cytosol] + H+ [cytosol] + Phosphate [cytosol] + Cold adapted KDO(2)-lipid (A) [periplasm]. Lipid (cold) A transport via ABC system (periplasm), encoded by WP_011630536.1.
- Cold adapted KDO(2)-lipid (A) [periplasm] -> Cold adapted KDO(2)-lipid (A) [extracellular space]. Cold lipid A transport via vector (periplasm to extracellular), no gene assigned.
- Sedoheptulose 7-phosphate -> D-Glycero-D-manno-heptose 7-phosphate in the cytosol. Sedoheptulose 7-phosphate isomerase (EC 5.3.1.28), encoded by WP_011629942.1.
- ATP + D-Glycero-D-manno-heptose 7-phosphate -> ADP + D-Glycero-D-manno-heptose 1,7-bisphosphate + H+ in the cytosol. D-glycero-D-manno-heptose 7-phosphate kinase, encoded by WP_011630543.1.
- D-Glycero-D-manno-heptose 1,7-bisphosphate + H2O -> D-Glycero-D-manno-heptose 1-phosphate + Phosphate in the cytosol. D-glycero-D-manno-heptose 1,7-bisphosphate phosphatase, no gene assigned.
- ATP + D-Glycero-D-manno-heptose 1-phosphate + H+ -> ADP-D-glycero-D-manno-heptose + Diphosphate in the cytosol. D-glycero-D-manno-hepose 1-phosphate adenyltransferase (EC 2.7.7.70), encoded by WP_011630543.1.
- ADP-D-glycero-D-manno-heptose -> ADP-L-glycero-D-manno-heptose in the cytosol. ADP-D-glycero-D-manno-heptose epimerase (EC 5.1.3.20), encoded by WP_011630542.1.
- NAD+ + UDP-D-glucuronate -> CO2 + NADH + UDP-4-keto-pyranose in the cytosol. UDP-glucuronate C-4'' decarboxylase (EC 1.1.1.305), no gene assigned.
- L-Glutamate + UDP-4-keto-pyranose <-> 2-Oxoglutarate + Uridine 5''-diphospho-{beta}-4-deoxy-4-amino-L-arabinose in the cytosol. UDP-4''-ketopentose:UDP-4-amino-4-deoxy-L-arabinose aminotransferase (EC 2.6.1.87), encoded by WP_011630057.1.
- Undecaprenyl phosphate-4-amino-4-deoxy-L-arabinose [cytosol] -> Undecaprenyl phosphate-4-amino-4-deoxy-L-arabinose [periplasm]. Transport (cytoplasm to periplasm), no gene assigned.